Organism: Niastella caeni. Proteins placed by automatic annotation (unreviewed entries).

Member: N-acetylmuramic acid 6-phosphate etherase (EC 4.2.1.126). Genes: murQ (FAM09_08615, A0A4S8HWU4)
  N-acetyl-D-muramate 6-phosphate + H2O = N-acetyl-D-glucosamine 6-phosphate + (R)-lactate [RHEA:26410]

Pathway: N-acetylmuramate degradation (amino-sugar metabolism) in Niastella caeni.
